EMBL GEMs Thiocapsa marina 5811: Pyruvate metabolism
Organism: Thiocapsa marina 5811
9 reactions and 9 genes.
The model file names no subsystems; reactions are grouped by the subsystem or pathway that their identifiers have in BiGG, VMH, KEGG or MetaCyc, so a group may be only a fragment of its pathway.

reaction | equation | compartment | EC | gene rule | PMID
ACKr: Acetate kinase | Acetate + ATP <-> Acetyl phosphate + ADP | cytosol | 2.7.2.15 | WP_007192245.1 or WP_007195262.1 | -
PTAr: Phosphotransacetylase | Acetyl-CoA + Phosphate <-> Acetyl phosphate + CoA | cytosol | 2.3.1.8 | WP_007192246.1 | -
ACS: Acetyl-CoA synthetase | Acetate + ATP + CoA -> Acetyl-CoA + AMP + Diphosphate | cytosol | 6.2.1.1 | WP_007195240.1 | -
ALR3: Aldose reductase (acetol) | Acetol + H+ + NADPH -> (S)-Propane-1,2-diol + NADP+ | cytosol | - | - | -
LALDO: D-Lactaldehyde NAD+ oxidoreductase (glutathione-formylating) | Reduced glutathione + D-Lactaldehyde + NAD+ <-> H+ + (R)-S-Lactoylglutathione + NADH | cytosol | - | WP_007194603.1 | -
OAADC: Oxaloacetate decarboxylase | H+ + Oxaloacetate -> CO2 + Pyruvate | cytosol | 4.1.1.3 | WP_007194381.1 | -
POR5: Pyruvate synthase | CoA + 2 Flavodoxin semi oxidized + Pyruvate -> Acetyl-CoA + CO2 + 2 Flavodoxin reduced + H+ | cytosol | - | WP_007194717.1 | -
ALCD2ir: Alcohol dehydrogenase  reverse rxn  acetaldehyde   ethanol | Acetaldehyde + H+ + NADH -> Ethanol + NAD+ | cytosol | 1.1.1.71 | WP_007194189.1 | -
ALCD2x: Alcohol dehydrogenase (ethanol) | Ethanol + NAD+ <-> Acetaldehyde + H+ + NADH | cytosol | 1.1.1.71 | WP_007191312.1 or WP_007194189.1 or WP_007194603.1 | -